Organism: Acer truncatum
Source: MapMan bin assignment (PLAZA 5.0)

Genes assigned to this bin (13):
Atru.chr7.957 Atru.chr6.1991 Atru.chr5.1472 Atru.chr1.3267 Atru.chr5.1485 Atru.chr4.167 Atru.chr4.2444 Atru.chr7.1742 Atru.chr4.2423 Atru.chr13.1261 Atru.chr5.80 Atru.chr9.1142 Atru.chr1.4111

MapMan bin: Multi-process regulation > SnRK1-kinase regulatory system > SnRK1-interacting factor (FLZ)
Identifier: 27.3.3
Parent bin: Multi-process regulation > SnRK1-kinase regulatory system
